Phvul.005G059000 targets
Phaseolus vulgaris, PlantRegMap

Method: promoter scan with the factor's binding motif, no further support

Genes with the motif in their promoter (351):
Phvul.001G009200, Phvul.001G027600, Phvul.001G033500, Phvul.001G033600, Phvul.001G056200, Phvul.001G060700, Phvul.001G064000, Phvul.001G068000, Phvul.001G070500, Phvul.001G081100, Phvul.001G089200, Phvul.001G093600, Phvul.001G099100, Phvul.001G103700, Phvul.001G104800, Phvul.001G108000, Phvul.001G112200, Phvul.001G113700, Phvul.001G114000, Phvul.001G129200, Phvul.001G131900, Phvul.001G132300, Phvul.001G132600, Phvul.001G132700, Phvul.001G151400,
Phvul.001G160900, Phvul.001G163000, Phvul.001G164500, Phvul.001G164900, Phvul.001G177000, Phvul.001G179600, Phvul.001G185900, Phvul.001G194800, Phvul.001G203300, Phvul.001G204500, Phvul.001G214000, Phvul.001G219200, Phvul.001G220600, Phvul.001G228500, Phvul.001G242500, Phvul.001G243600, Phvul.001G251800, Phvul.001G255700, Phvul.001G261600, Phvul.001G262400, Phvul.001G269200, Phvul.002G008600, Phvul.002G015200, Phvul.002G023400, Phvul.002G027700,
Phvul.002G033000, Phvul.002G047000, Phvul.002G054800, Phvul.002G063400, Phvul.002G065700, Phvul.002G067500, Phvul.002G067600, Phvul.002G068300, Phvul.002G080100, Phvul.002G081100, Phvul.002G088200, Phvul.002G095000, Phvul.002G099400, Phvul.002G099600, Phvul.002G104200, Phvul.002G112600, Phvul.002G162600, Phvul.002G164500, Phvul.002G167800, Phvul.002G169800, Phvul.002G186500, Phvul.002G204200, Phvul.002G224900, Phvul.002G253400, Phvul.002G267000,
Phvul.002G275800, Phvul.002G276800, Phvul.002G282200, Phvul.002G284200, Phvul.002G288400, Phvul.002G318800, Phvul.002G324100, Phvul.002G324800, Phvul.003G012900, Phvul.003G013100, Phvul.003G044900, Phvul.003G048800, Phvul.003G055900, Phvul.003G060500, Phvul.003G060600, Phvul.003G062900, Phvul.003G064800, Phvul.003G066000, Phvul.003G075600, Phvul.003G087000, Phvul.003G089800, Phvul.003G123600, Phvul.003G127100, Phvul.003G127400, Phvul.003G135300,
Phvul.003G169300, Phvul.003G171200, Phvul.003G173000, Phvul.003G175600, Phvul.003G177900, Phvul.003G180300, Phvul.003G199500, Phvul.003G205200, Phvul.003G207700, Phvul.003G211400, Phvul.003G222000, Phvul.003G238700, Phvul.003G248500, Phvul.003G272800, Phvul.003G278900, Phvul.004G002000, Phvul.004G008600, Phvul.004G012500, Phvul.004G022100, Phvul.004G022300, Phvul.004G033700, Phvul.004G045000, Phvul.004G046400, Phvul.004G064100, Phvul.004G069600,
Phvul.004G070200, Phvul.004G072000, Phvul.004G084500, Phvul.004G087800, Phvul.004G093100, Phvul.004G094400, Phvul.004G102600, Phvul.004G111500, Phvul.004G120600, Phvul.004G130900, Phvul.004G135100, Phvul.004G143500, Phvul.004G144600, Phvul.004G151700, Phvul.004G162800, Phvul.004G167000, Phvul.004G176900, Phvul.005G002800, Phvul.005G011200, Phvul.005G012500, Phvul.005G019500, Phvul.005G033000, Phvul.005G034300, Phvul.005G042800, Phvul.005G056000,
Phvul.005G057600, Phvul.005G082700, Phvul.005G093500, Phvul.005G098600, Phvul.005G121200, Phvul.005G125000, Phvul.005G127400, Phvul.005G138300, Phvul.005G142100, Phvul.005G142900, Phvul.005G157600, Phvul.005G159100, Phvul.005G163300, Phvul.005G167900, Phvul.005G170100, Phvul.005G176300, Phvul.005G183000, Phvul.005G185000, Phvul.006G000800, Phvul.006G002800, Phvul.006G010500, Phvul.006G013700, Phvul.006G015300, Phvul.006G017600, Phvul.006G019500,
Phvul.006G023800, Phvul.006G025000, Phvul.006G050600, Phvul.006G053700, Phvul.006G082000, Phvul.006G092400, Phvul.006G105700, Phvul.006G107000, Phvul.006G130900, Phvul.006G139600, Phvul.006G142600, Phvul.006G146900, Phvul.006G150000, Phvul.006G150800, Phvul.006G157500, Phvul.006G158900, Phvul.006G159100, Phvul.006G170000, Phvul.006G185500, Phvul.006G201500, Phvul.006G201600, Phvul.006G204500, Phvul.006G208500, Phvul.006G210400, Phvul.006G213400,
Phvul.007G020600, Phvul.007G041900, Phvul.007G058500, Phvul.007G063500, Phvul.007G066900, Phvul.007G070800, Phvul.007G083700, Phvul.007G085900, Phvul.007G091700, Phvul.007G105900, Phvul.007G110200, Phvul.007G111700, Phvul.007G129500, Phvul.007G143700, Phvul.007G158200, Phvul.007G161000, Phvul.007G168100, Phvul.007G170000, Phvul.007G177800, Phvul.007G186900, Phvul.007G188500, Phvul.007G188800, Phvul.007G209800, Phvul.007G215600, Phvul.007G215900,
Phvul.007G224500, Phvul.007G225400, Phvul.007G227400, Phvul.007G230800, Phvul.007G236800, Phvul.007G243600, Phvul.007G272900, Phvul.008G007200, Phvul.008G013700, Phvul.008G045200, Phvul.008G047400, Phvul.008G056500, Phvul.008G057000, Phvul.008G083500, Phvul.008G087600, Phvul.008G089600, Phvul.008G097200, Phvul.008G099300, Phvul.008G116100, Phvul.008G124600, Phvul.008G127900, Phvul.008G146000, Phvul.008G148400, Phvul.008G159300, Phvul.008G163300,
Phvul.008G167400, Phvul.008G177600, Phvul.008G178900, Phvul.008G183600, Phvul.008G194700, Phvul.008G200700, Phvul.008G218700, Phvul.008G231600, Phvul.008G252300, Phvul.008G253200, Phvul.008G264000, Phvul.008G268700, Phvul.008G281800, Phvul.008G283100, Phvul.008G293100, Phvul.009G005600, Phvul.009G017900, Phvul.009G018100, Phvul.009G031600, Phvul.009G032400, Phvul.009G058000, Phvul.009G075500, Phvul.009G082300, Phvul.009G082400, Phvul.009G087300,
Phvul.009G088100, Phvul.009G095600, Phvul.009G100300, Phvul.009G106300, Phvul.009G108100, Phvul.009G116600, Phvul.009G118800, Phvul.009G124000, Phvul.009G126000, Phvul.009G151800, Phvul.009G156200, Phvul.009G186000, Phvul.009G188700, Phvul.009G209400, Phvul.009G215700, Phvul.009G236200, Phvul.009G238700, Phvul.009G253300, Phvul.009G255600, Phvul.010G004200, Phvul.010G010700, Phvul.010G012800, Phvul.010G026700, Phvul.010G031200, Phvul.010G034900,
Phvul.010G035000, Phvul.010G043200, Phvul.010G059200, Phvul.010G059800, Phvul.010G064200, Phvul.010G085400, Phvul.010G092500, Phvul.010G111300, Phvul.010G141300, Phvul.010G151200, Phvul.010G154400, Phvul.010G161900, Phvul.011G006000, Phvul.011G006700, Phvul.011G011000, Phvul.011G016500, Phvul.011G018600, Phvul.011G023700, Phvul.011G052500, Phvul.011G058400, Phvul.011G059300, Phvul.011G062100, Phvul.011G066900, Phvul.011G069900, Phvul.011G074000,
Phvul.011G091000, Phvul.011G093600, Phvul.011G100200, Phvul.011G102600, Phvul.011G115100, Phvul.011G119300, Phvul.011G119600, Phvul.011G120000, Phvul.011G120200, Phvul.011G120600, Phvul.011G121100, Phvul.011G125000, Phvul.011G129700, Phvul.011G140600, Phvul.011G144100, Phvul.011G168400, Phvul.011G168500, Phvul.011G168900, Phvul.011G171300, Phvul.011G178200, Phvul.011G197500, Phvul.011G197700, Phvul.011G198500, Phvul.011G200400, Phvul.L008200,
Phvul.L008500
